# Flagellar assembly - Porphyromonas asaccharolytica
KEGG pathway pah02040
Organism: Porphyromonas asaccharolytica (Prokaryotes > Bacteria > Bacteroidota > Porphyromonas)
The steps and any description are KEGG's general ones. This genome's genes are matched to them by orthology.
Class: Cellular Processes > Cell motility

Genes
  Poras_1703: RNA polymerase, sigma 70 subunit, RpoD subfamily [K03086]
  Poras_1502: RNA polymerase, sigma 54 subunit, RpoN [K03092]
